L-proline biosynthesis in Methanosarcina spelaei

Class: Amino-acid biosynthesis. Proteins placed by automatic annotation (unreviewed entries).

Sub-pathway: L-glutamate 5-semialdehyde from L-glutamate
Step 1 of 2: glutamate 5-kinase (EC 2.7.2.11). Genes: proB (ASJ81_02340, A0A2A2HYJ6)
  L-glutamate + ATP = L-glutamyl 5-phosphate + ADP [RHEA:14877]
Step 2 of 2: glutamate-5-semialdehyde dehydrogenase (EC 1.2.1.41). Genes: proA (ASJ81_02335, A0A2A2HXX1)
  L-glutamate 5-semialdehyde + phosphate + NADP(+) = L-glutamyl 5-phosphate + NADPH + H(+) [RHEA:19541]

Sub-pathway: L-proline from L-glutamate 5-semialdehyde
Step 1 of 1: pyrroline-5-carboxylate reductase (EC 1.5.1.2). Genes: proC (ASJ81_02345, A0A2A2HXV5)
  L-proline + NAD(+) = (S)-1-pyrroline-5-carboxylate + NADH + 2 H(+) [RHEA:14105]
  L-proline + NADP(+) = (S)-1-pyrroline-5-carboxylate + NADPH + 2 H(+) [RHEA:14109]
